Fructose and mannose metabolism in Saccharopolyspora erythraea NRRL 2338
Subsystem of EMBL GEMs Saccharopolyspora erythraea NRRL 2338, a genome-scale metabolic model of Saccharopolyspora erythraea NRRL 2338. It holds 4 reactions and 6 genes.
The model file names no subsystems; reactions are grouped by the subsystem or pathway that their identifiers have in BiGG, VMH, KEGG or MetaCyc, so a group may be only a fragment of its pathway.

- D-Fructose 1-phosphate <-> Dihydroxyacetone phosphate + D-Glyceraldehyde in the cytosol. D Fructose 1 phosphate D glyceraldehyde 3 phosphate lyase (EC 4.1.2.13), encoded by SACE_RS30355 [WP_009950605_1].
- GTP + H+ + D-Mannose 1-phosphate -> GDP-D-mannose + Diphosphate in the cytosol. Mannose 1 phosphate guanylyltransferase (EC 2.7.7.13), encoded by manB [WP_009948716_1].
- H+ [extracellular space] + L-Rhamnose [extracellular space] -> H+ [cytosol] + L-Rhamnose [cytosol]. L-rhamnose transport via proton symport, encoded by SACE_RS19920 [WP_009947049_1].
- NAD+ + D-Sorbitol -> D-Fructose + H+ + NADH in the cytosol. D sorbitol dehydrogenase  D fructose producing (EC 1.1.1.15), encoded by SACE_RS21060 [WP_009942873_1] or SACE_RS20200 [WP_009946768_1] or WP_037303568.1.

Genes: SACE_RS30355, manB, SACE_RS19920, SACE_RS21060, SACE_RS20200, WP_037303568.1